Organism: Tepidimonas charontis. Proteins placed by automatic annotation (unreviewed entries).

Sub-pathway: (S)-dihydroorotate from bicarbonate
Step 1 of 3: carbamoyl-phosphate synthase (glutamine-hydrolyzing) (EC 6.3.5.5); glutaminase (EC 3.5.1.2). Genes: carA (Tchar_00493, A0A554XJ99)
  hydrogencarbonate + L-glutamine + 2 ATP + H2O = carbamoyl phosphate + L-glutamate + 2 ADP + phosphate + 2 H(+) [RHEA:18633]
  L-glutamine + H2O = L-glutamate + NH4(+) [RHEA:15889]
Step 1 of 3: carbamoyl-phosphate synthase (glutamine-hydrolyzing) (EC 6.3.5.5); carbamoyl-phosphate synthase (ammonia) (EC 6.3.4.16). Genes: carB (Tchar_00491, A0A554XJB1)
  hydrogencarbonate + L-glutamine + 2 ATP + H2O = carbamoyl phosphate + L-glutamate + 2 ADP + phosphate + 2 H(+) [RHEA:18633]
  hydrogencarbonate + NH4(+) + 2 ATP = carbamoyl phosphate + 2 ADP + phosphate + 2 H(+) [RHEA:18029]
Step 2 of 3: aspartate carbamoyltransferase (EC 2.1.3.2). Genes: pyrB (Tchar_02551, A0A554X1C2)
  carbamoyl phosphate + L-aspartate = N-carbamoyl-L-aspartate + phosphate + H(+) [RHEA:20013]
Step 3 of 3: dihydroorotase (EC 3.5.2.3). Genes: pyrC_1 (Tchar_00539, A0A554XIU1)
  (S)-dihydroorotate + H2O = N-carbamoyl-L-aspartate + H(+) [RHEA:24296]

Sub-pathway: orotate from (S)-dihydroorotate (quinone route)
Step 1 of 1: dihydroorotate dehydrogenase (quinone) (EC 1.3.5.2). Genes: pyrD (Tchar_00002, A0A554XKN1)
  (S)-dihydroorotate + a quinone = orotate + a quinol [RHEA:30187]

Sub-pathway: UMP from orotate
Step 1 of 2: orotate phosphoribosyltransferase (EC 2.4.2.10). Genes: pyrE (Tchar_01606, A0A554XDM3)
  orotidine 5'-phosphate + diphosphate = orotate + 5-phospho-alpha-D-ribose 1-diphosphate [RHEA:10380]
Step 2 of 2: orotidine-5'-phosphate decarboxylase (EC 4.1.1.23). Genes: pyrF (Tchar_01645, A0A554XD08)
  orotidine 5'-phosphate + H(+) = UMP + CO2 [RHEA:11596]

Pathway: UMP biosynthesis via de novo pathway (pyrimidine metabolism) in Tepidimonas charontis.
